Organism: Flavobacterium aquariorum. Proteins placed by automatic annotation (unreviewed entries).

Sub-pathway: L-homocysteine from O-succinyl-L-homoserine
Step 1 of 1. Genes: metZ (DOS84_16070, A0A2W7UAS2)
  O-succinyl-L-homoserine + hydrogen sulfide = L-homocysteine + succinate [RHEA:27826]

Sub-pathway: L-homoserine from L-aspartate
Step 1 of 3: aspartate kinase (EC 2.7.2.4). Genes: DOS84_08260 (A0A2W7TX26)
  L-aspartate + ATP = 4-phospho-L-aspartate + ADP [RHEA:23776]
Step 1 of 3: aspartate kinase (EC 2.7.2.4); homoserine dehydrogenase (EC 1.1.1.3). Genes: DOS84_16085 (A0A2W7TUB6), DOS84_12295 (A0A2W7UD86)
  L-aspartate + ATP = 4-phospho-L-aspartate + ADP [RHEA:23776]
  L-homoserine + NAD(+) = L-aspartate 4-semialdehyde + NADH + H(+) [RHEA:15757]
  L-homoserine + NADP(+) = L-aspartate 4-semialdehyde + NADPH + H(+) [RHEA:15761]
Step 2 of 3: aspartate-semialdehyde dehydrogenase (EC 1.2.1.11). Genes: asd (DOS84_00590, A0A2W7TXR3)
  L-aspartate 4-semialdehyde + phosphate + NADP(+) = 4-phospho-L-aspartate + NADPH + H(+) [RHEA:24284]

Sub-pathway: L-methionine from L-homocysteine (MetE route)
Step 1 of 1: 5-methyltetrahydropteroyltriglutamate--homocysteine S-methyltransferase (EC 2.1.1.14). Genes: metE (DOS84_08345, A0A2W7TTV6)
  5-methyltetrahydropteroyltri-L-glutamate + L-homocysteine = tetrahydropteroyltri-L-glutamate + L-methionine [RHEA:21196]

Sub-pathway: L-methionine from L-homocysteine (MetH route)
Step 1 of 1: methionine synthase (EC 2.1.1.13). Genes: metH (DOS84_16010, A0A2W7UG36)
  (6S)-5-methyl-5,6,7,8-tetrahydrofolate + L-homocysteine = (6S)-5,6,7,8-tetrahydrofolate + L-methionine [RHEA:11172]

Pathway: L-methionine biosynthesis via de novo pathway (amino-acid biosynthesis) in Flavobacterium aquariorum.
